L-arginine biosynthesis in Peterkaempfera bronchialis

Class: Amino-acid biosynthesis. Proteins placed by automatic annotation (unreviewed entries).

Sub-pathway: N(2)-acetyl-L-ornithine from L-glutamate
Step 1 of 4: amino-acid N-acetyltransferase (EC 2.3.1.1); glutamate N-acetyltransferase (EC 2.3.1.35). Genes: argJ (C7M71_017065, A0A345SYR5), argJ (C7M71_027985, A0A345T6W8)
  L-glutamate + acetyl-CoA = N-acetyl-L-glutamate + CoA + H(+) [RHEA:24292]
  N(2)-acetyl-L-ornithine + L-glutamate = N-acetyl-L-glutamate + L-ornithine [RHEA:15349]
Step 2 of 4: acetylglutamate kinase (EC 2.7.2.8). Genes: argB (C7M71_027990, A0A345T3V3)
  N-acetyl-L-glutamate + ATP = N-acetyl-L-glutamyl 5-phosphate + ADP [RHEA:14629]
Step 3 of 4: N-acetyl-gamma-glutamyl-phosphate reductase (EC 1.2.1.38). Genes: argC (C7M71_027980, A0A345T3V2)
  N-acetyl-L-glutamate 5-semialdehyde + phosphate + NADP(+) = N-acetyl-L-glutamyl 5-phosphate + NADPH + H(+) [RHEA:21588]
Step 4 of 4: acetylornithine transaminase (EC 2.6.1.11). Genes: argD (C7M71_027995, A0A345T3V4)
  N(2)-acetyl-L-ornithine + 2-oxoglutarate = N-acetyl-L-glutamate 5-semialdehyde + L-glutamate [RHEA:18049]

Sub-pathway: carbamoyl phosphate from bicarbonate
Step 1 of 1: carbamoyl-phosphate synthase (glutamine-hydrolyzing) (EC 6.3.5.5). Genes: carA (C7M71_028475, A0A345T427)
  hydrogencarbonate + L-glutamine + 2 ATP + H2O = carbamoyl phosphate + L-glutamate + 2 ADP + phosphate + 2 H(+) [RHEA:18633]
  L-glutamine + H2O = L-glutamate + NH4(+) [RHEA:15889]
Step 1 of 1: carbamoyl-phosphate synthase (glutamine-hydrolyzing) (EC 6.3.5.5); carbamoyl-phosphate synthase (ammonia) (EC 6.3.4.16). Genes: carB (C7M71_028480, A0A345T428)
  hydrogencarbonate + L-glutamine + 2 ATP + H2O = carbamoyl phosphate + L-glutamate + 2 ADP + phosphate + 2 H(+) [RHEA:18633]
  hydrogencarbonate + NH4(+) + 2 ATP = carbamoyl phosphate + 2 ADP + phosphate + 2 H(+) [RHEA:18029]

Sub-pathway: L-arginine from L-ornithine and carbamoyl phosphate
Step 2 of 3: argininosuccinate synthase (EC 6.3.4.5). Genes: argG (C7M71_028005, A0A345T3V6)
  L-citrulline + L-aspartate + ATP = 2-(N(omega)-L-arginino)succinate + AMP + diphosphate + H(+) [RHEA:10932]
Step 3 of 3: argininosuccinate lyase (EC 4.3.2.1). Genes: argH (C7M71_028010, A0A345T3V7)
  2-(N(omega)-L-arginino)succinate = fumarate + L-arginine [RHEA:24020]

Not placed at a step:
Other members. Genes: argR (C7M71_028000, A0A345T3V5)
